A KEGG organism pathway
Organism: Vicugna pacos (alpaca) (Eukaryotes > Animals > Mammals > Artiodactyla)
Genes are placed on KEGG's reference pathway by orthology. The organism may not use every step.

[Genes]
  OGG1 (102529314): N-glycosylase/DNA lyase isoform X4 [K03660; EC 3.2.2.-, 4.2.99.18]
  NTHL1 (102524675): endonuclease III-like protein 1 isoform X2 [K10773; EC 3.2.2.-, 4.2.99.18]
  NEIL1 (102533510): endonuclease 8-like 1 isoform X1 [K10567; EC 3.2.2.-, 4.2.99.18]
  NEIL2 (102533901): endonuclease 8-like 2 [K10568; EC 3.2.2.-, 4.2.99.18]
  NEIL3 (102539132): endonuclease 8-like 3 isoform X1 [K10569; EC 3.2.2.-, 4.2.99.18]
  UNG (102534409): uracil-DNA glycosylase [K03648; EC 3.2.2.27]
  SMUG1 (102526104): single-strand selective monofunctional uracil DNA glycosylase [K10800; EC 3.2.2.-]
  MUTYH (102530941): adenine DNA glycosylase isoform X8 [K03575; EC 3.2.2.31]
  MPG (102526180): DNA-3-methyladenine glycosylase isoform X1 [K03652; EC 3.2.2.21]
  MBD4 (102542387): methyl-CpG-binding domain protein 4 isoform X1 [K10801; EC 3.2.2.-]
  TDG (102525287): G/T mismatch-specific thymine DNA glycosylase isoform X1 [K20813; EC 3.2.2.29]
  APEX1 (102540867): DNA-(apurinic or apyrimidinic site) lyase [K10771; EC 3.1.11.2]
  PNKP (102525556): bifunctional polynucleotide phosphatase/kinase [K08073; EC 3.1.3.32, 2.7.1.78]
  TDP1 (102528781): LOW QUALITY PROTEIN: tyrosyl-DNA phosphodiesterase 1 [K10862; EC 3.1.4.-]
  POLB (102528573): DNA polymerase beta [K02330; EC 2.7.7.7, 4.2.99.-]
  POLL (102528120): DNA polymerase lambda isoform X1 [K03512; EC 2.7.7.7, 4.2.99.-]
  HMGB1 (102544250): high mobility group protein B1 [K10802]
  PARP1 (102525593): poly [ADP-ribose] polymerase 1 [K24070; EC 2.4.2.30]
  PARP4 (102525674): LOW QUALITY PROTEIN: protein mono-ADP-ribosyltransferase PARP4 [K10798; EC 2.4.2.-]
  PARP3 (102526319): LOW QUALITY PROTEIN: protein mono-ADP-ribosyltransferase PARP3 [K10798; EC 2.4.2.-]
  PARP2 (102539960): poly [ADP-ribose] polymerase 2 isoform X1 [K10798, K28005; EC 2.4.2.-, 2.4.2.30]
  PARG (102525342): poly(ADP-ribose) glycohydrolase isoform X1 [K07759; EC 3.2.1.143]
  ADPRS (102541155): ADP-ribose glycohydrolase ARH3 [K11687; EC 3.2.1.143]
  APTX (102530854): aprataxin isoform X1 [K10863; EC 3.6.1.70, 3.6.1.71, 3.6.1.72]
  XRCC1 (102525880): DNA repair protein XRCC1 isoform X1 [K10803]
  POLG (102527695): DNA polymerase subunit gamma-1 [K02332; EC 2.7.7.7]
  POLG2 (102538802): DNA polymerase subunit gamma-2, mitochondrial isoform X2 [K02333]
  LIG3 (102541904): DNA ligase 3 isoform X1 [K10776; EC 6.5.1.1]
  POLD1 (102545970): LOW QUALITY PROTEIN: DNA polymerase delta catalytic subunit [K02327; EC 2.7.7.7]
  POLD2 (102535625): DNA polymerase delta subunit 2 [K02328]
  POLD3 (102525273): DNA polymerase delta subunit 3 isoform X1 [K03504]
  POLD4 (102543995): DNA polymerase delta subunit 4 [K03505]
  POLE (102544963): DNA polymerase epsilon catalytic subunit A [K02324; EC 2.7.7.7]
  POLE2 (102534307): DNA polymerase epsilon subunit 2 [K02325; EC 2.7.7.7]
  POLE3 (102545740): DNA polymerase epsilon subunit 3 [K02326; EC 2.7.7.7]
  PCNA (102526038): proliferating cell nuclear antigen [K04802]
  RFC1 (102540827): replication factor C subunit 1 isoform X1 [K10754]
  RFC4 (102528841): replication factor C subunit 4 isoform X2 [K10755]
  RFC2 (102540942): replication factor C subunit 2 [K10755]
  RFC5 (102542547): replication factor C subunit 5 isoform X1 [K10756]
  RFC3 (102541394): replication factor C subunit 3 [K10756]
  FEN1 (102544362): flap endonuclease 1 [K04799; EC 3.1.-.-]
  LIG1 (102527671): DNA ligase 1 isoform X1 [K10747; EC 6.5.1.1, 6.5.1.6, 6.5.1.7]

The pathway described above: Base excision repair - Vicugna pacos (alpaca)
KEGG pathway vpc03410
Class: Genetic Information Processing > Replication and repair

Base excision repair (BER) is the predominant DNA damage repair pathway for the processing of small base lesions, derived from oxidation and alkylation damages. BER is normally defined as DNA repair initiated by lesion-specific DNA glycosylases and completed by either of the two sub-pathways: short-patch BER where only one nucleotide is replaced and long-patch BER where 2-13 nucleotides are replaced. Each sub-pathway of BER relies on the formation of protein complexes that assemble at the site of the DNA lesion and facilitate repair in a coordinated fashion. This process of complex formation appears to provide an increase in specificity and efficiency to the BER pathway, thereby facilitating the maintenance of genome integrity by preventing the accumulation of highly toxic repair intermediates.
